# A6HQV8
Organism: Rattus norvegicus (translated from human by orthology)
Evidence: text mining, prediction, high-throughput screens or automatic expansion of pathway diagrams; not curated as such by hand
Identifier: A6HQV8

Text-mined or predicted regulation:
- Transcription factors without a cited paper, each regulates transcription of A6HQV8: A0A8I5ZMQ8 [ENCODE-proximal, HOCOMOCO, JASPAR, PAZAR, DoRothEA confidence C]; A6IHU9 [HOCOMOCO, JASPAR, PAZAR, DoRothEA confidence C]; Atf4, E2f6, Nr1h2, Prdm14, Zbtb7a [ReMap, DoRothEA confidence D]; E2f4, Esr1, Foxp1, Hnf4a, Tfap2c [PAZAR, DoRothEA confidence D]; Egr1 [JASPAR, PAZAR, ReMap, DoRothEA confidence B]; Ep300 [ENCODE-distal]; Srebf1 [ENCODE-proximal]